angiotensin IV signaling pathway
Pan paniscus, Rat Genome Database Pathway Ontology annotations

Angiotensin IV is derived from angiotensin III through the action of aminopeptidase N. The receptor for angiotensin IV has been shown to be the insulin-regulated membrane aminopeptidase. Studies suggest that angiotensin IV signaling activates a number of intracellular second messenger systems and plays a role in vascular remodeling and memory.

Identifier: PW:0000458
Parent terms: is a angiotensin signaling pathway
Evidence codes: ISO sequence orthology

Genes annotated directly (4):
- RNPEP (arginyl aminopeptidase): ISO PMID:16537183
- LNPEP (leucyl and cystinyl aminopeptidase): ISO PMID:11282364; ISO PMID:12591177
- ANPEP (alanyl aminopeptidase, membrane): ISO PMID:15638741; ISO PMID:16537183
- AGT (angiotensinogen): ISO PMID:11282364
